Alpha-ribazole biosynthesis in Mangrovactinospora gilvigrisea

Class: Nucleoside biosynthesis. Proteins placed by automatic annotation (unreviewed entries).

Sub-pathway: alpha-ribazole from 5,6-dimethylbenzimidazole
Step 1 of 2: nicotinate-nucleotide--dimethylbenzimidazole phosphoribosyltransferase (EC 2.4.2.21). Genes: BIV57_10485 (A0A1J7C7Q3)
  5,6-dimethylbenzimidazole + nicotinate beta-D-ribonucleotide = alpha-ribazole 5'-phosphate + nicotinate + H(+) [RHEA:11196]
